Coenzyme metabolism > iron-sulfur cluster assembly machinery > cytosolic CIA system > assembly phase
Calamus simplicifolius, MapMan bin assignment (PLAZA 5.0)

Identifier: 7.11.3.1
Parent bin: Coenzyme metabolism > iron-sulfur cluster assembly machinery > cytosolic CIA system
Child terms with annotated genes: Coenzyme metabolism > iron-sulfur cluster assembly machinery > cytosolic CIA system > assembly phase > electron donor complex (3)

Coenzyme metabolism > iron-sulfur cluster assembly machinery > cytosolic CIA system > assembly phase > electron donor complex (3):
CALSI_Maker00041999, CALSI_Maker00013339, CALSI_Maker00034956
